Gut microbiome atlas model msp_0067: Valine, leucine and isoleucine biosynthesis
Organism: Prevotella sp. 109 & CAG:255 (metagenomic species pangenome msp_0067)
12 reactions.
The model file names no subsystems; reactions are grouped by the subsystem or pathway that their identifiers have in BiGG, VMH, KEGG or MetaCyc, so a group may be only a fragment of its pathway.

- NADH + CO2 + 2-Oxobutyrate <=> NAD + D-erythro-3-Methylmalate in the cytosol. rxn00735 (EC 1.1.1.85), no gene assigned.
- H2O + Citraconate <=> D-erythro-3-Methylmalate in the cytosol. rxn02751, no gene assigned.
- H2O + Acetyl-CoA + 3-Methyl-2-oxobutanoate => CoA + H+ + 2-Isopropylmalate in the cytosol. 3-Carboxy-3-hydroxy-4-methylpentanoate 3-methyl-2-oxobutanoate-lyase (EC 2.3.3.13, 4.1.3.12), no gene assigned.
- 2-Isopropylmalate <=> H2O + 2-Isopropylmaleate in the cytosol. 2-Isopropylmalate hydro-lyase (EC 4.2.1.33), no gene assigned.
- 3-Isopropylmalate <=> H2O + 2-Isopropylmaleate in the cytosol. 3-Isopropylmalate hydro-lyase (EC 4.2.1.33), no gene assigned.
- D-Citramalate <=> H2O + Citraconate in the cytosol. (R)-2-Methylmalate hydro-lyase (EC 4.2.1.35), no gene assigned.
- NAD + 3-Isopropylmalate <=> NADH + H+ + 2-isopropyl-3-oxosuccinate in the cytosol. 3-Isopropylmalate:NAD+ oxidoreductase (EC 1.1.1.85), no gene assigned.
- NADPH + H+ + 2-Oxo-3-hydroxyisovalerate => NADP + 2,3-Dihydroxy-isovalerate in the cytosol. (R)-2,3-Dihydroxy-3-methylbutanoate:NADP+ oxidoreductase (EC 1.1.1.86), no gene assigned.
- Pyruvate + H+ + 2-Oxobutyrate => CO2 + 2-Aceto-2-hydroxybutanoate in the cytosol. 2-aceto-2-hydroxybutanoate synthase (EC 4.1.3.18), no gene assigned.
- 2-Aceto-2-hydroxybutanoate <=> (R)-3-Hydroxy-3-methyl-2-oxopentanoate in the cytosol. (S)-2-Aceto-2-hydroxybutanoate:NADP+ oxidoreductase (isomerizing) (EC 1.1.1.86, 5.4.99.3), no gene assigned.
- NADPH + H+ + (R)-3-Hydroxy-3-methyl-2-oxopentanoate => NADP + 2,3-Dihydroxy-3-methylvalerate in the cytosol. (R)-2,3-Dihydroxy-3-methylpentanoate:NADP+ oxidoreductase (EC 1.1.1.86), no gene assigned.
- 2,3-Dihydroxy-3-methylvalerate => H2O + 3MOP in the cytosol. (R)-2,3-Dihydroxy-3-methylpentanoate hydro-lyase (EC 4.2.1.9), no gene assigned.